Organism: Marchantia polymorpha
Source: MpolymorphaCyc enzyme list, placed on PMN pathways by enzyme name (computationally predicted pathway/genome database)

Reactions in order:
1. pseudouridine + ATP => H+ + pseudouridine 5'-phosphate + ADP (EC 2.7.1.83)
   enzyme: pseudouridine kinase, encoded by Mapoly0044s0080
2. H2O + pseudouridine 5'-phosphate => D-ribofuranose 5-phosphate + uracil (EC 4.2.1.70)
   enzyme: pseudouridine-5'-phosphate glycosidase, encoded by Mapoly0048s0046, Mapoly0139s0011

Genes (3): Mapoly0044s0080, Mapoly0048s0046, Mapoly0139s0011

Pathway name: pseudouridine degradation

Identifier: PWY-6019
Pathway class: Purine Nucleotide Degradation
Evidence in the reference record: computational

Summary (from the reference record of this pathway):
A bewildering number of post-transcriptional modifications are introduced into cellular RNAs by different enzymes [PMID 12581659]. The most abundant post-transcriptional nucleobase modification in cellular RNAs is the isomerization of uridine to pseudouridine, which is carried out by the enzyme pseudouridine synthase in a reaction that does not require any cofactors. In pseudouridine uracil is bound to the to ribose through C5 rather than through N1 as is the case for uridine. The synthase severs the normal glycosidic C-N bond of uridine, flips the uracil moiety along its N3-C6 axis, and forms a glycosidic C-C bond with C5. Pseudouridine is one of few molecules that have a glycosidic C-C bond.

Pseudouridine synthases belong to four different families, which are represented in Escherichia coli by the truA, truB, rluA and rsuA. The only sequence element that is absolutely conserved among the four families of enzymes is a catalytic aspartic acid [PMID 9425056, 11720289, 10428788].

Pseudouridylation is found in organisms from all kingdoms. Mammalian rRNA contains about 100 pseudouridines per ribosome, and tRNAs contain an average of 3 - 4 pseudouridines. While many eukaryotes possess the ability to degrade pseudouridine, mammals appear to have lost this ability, and pseudouridine is excreted in their urine.

Pseudouridine has been shown to serve as a source of uracil for a strain of Escherichia coli that is deficient in pyrimidine synthesis [PMID 4882030]. It was shown that pseudouridine was first phosphorylated by a kinase to pseudouridine 5'-phosphate [PMID 4334133], followed by hydrolysis to D-ribose 5-phosphate and uracil [PMID 4912525]. The genes encoding these two enzymes have been discovered in Escherichia coli UTI89, a uropathogenic strain [PMID 18591240]. The genes were cloned, and the enzymes were purified and characterized, conforming the proposed function.

Similar genes were found in the genomes of many bacteria and almost all eukaryotes [PMID 18591240].
